A KEGG organism pathway
Organism: Octadecabacter temperatus (Prokaryotes > Bacteria > Alphaproteobacteria > Octadecabacter)
The steps and any description are KEGG's general ones. This genome's genes are matched to them by orthology.

Reaction sequence 1
(1) Propanoyl-CoA => (S)-Methylmalonyl-CoA. ATP + Propanoyl-CoA + HCO3- <=> ADP + Orthophosphate + (S)-Methylmalonyl-CoA (R01859, EC 6.4.1.3). Catalysed by propionyl-CoA carboxylase alpha subunit: accA1 (OSB_22260); propionyl-CoA carboxylase beta subunit: accD5 (OSB_22310).
(2) (S)-Methylmalonyl-CoA <=> (R)-Methylmalonyl-CoA. (R)-Methylmalonyl-CoA <=> (S)-Methylmalonyl-CoA (R02765, EC 5.1.99.1). Catalysed by methylmalonyl-CoA/ethylmalonyl-CoA epimerase: OSB_23640.
(3) (R)-Methylmalonyl-CoA <=> Succinyl-CoA (R00833, EC 5.4.99.2). Catalysed by methylmalonyl-CoA mutase: scpA_2 (OSB_22240).

Further reactions
* L-Leucine <=> 4-Methyl-2-oxopentanoate. L-Leucine + 2-Oxoglutarate <=> 4-Methyl-2-oxopentanoate + L-Glutamate (R01090, EC 2.6.1.42). Catalysed by branched-chain amino acid aminotransferase: ilvE_1 (OSB_22810), ilvE_2 (OSB_31250).
* Enzyme N6-(dihydrolipoyl)lysine => Enzyme N6-(lipoyl)lysine. Enzyme N6-(dihydrolipoyl)lysine + NAD+ <=> Enzyme N6-(lipoyl)lysine + NADH + H+ (R07618, EC 1.8.1.4). Catalysed by dihydrolipoyl dehydrogenase: lpd3 (OSB_04600), lpd (OSB_17050).
* 3-Methylbutanoyl-CoA => 3-Methylcrotonyl-CoA. 3-Methylbutanoyl-CoA + FAD <=> 3-Methylcrotonyl-CoA + FADH2 (R04095, EC 1.3.8.7). Catalysed by acyl-CoA dehydrogenase: mmgC_5 (OSB_31120).
* (S)-2-Methylbutanoyl-CoA => 2-Methylbut-2-enoyl-CoA. (S)-2-Methylbutanoyl-CoA + Acceptor <=> 2-Methylbut-2-enoyl-CoA + Reduced acceptor (R03172, EC 1.3.8.7). Catalysed by acyl-CoA dehydrogenase: mmgC_5.
* 2-Methylbut-2-enoyl-CoA => (2S,3S)-3-Hydroxy-2-methylbutanoyl-CoA. (2S,3S)-3-Hydroxy-2-methylbutanoyl-CoA <=> 2-Methylbut-2-enoyl-CoA + H2O (R04204, EC 4.2.1.17). Catalysed by 3-hydroxyacyl-CoA dehydrogenase / enoyl-CoA hydratase / 3-hydroxybutyryl-CoA epimerase: fadJ (OSB_22790).
* (2S,3S)-3-Hydroxy-2-methylbutanoyl-CoA <=> 2-Methylacetoacetyl-CoA. (2S,3S)-3-Hydroxy-2-methylbutanoyl-CoA + NAD+ <=> 2-Methylacetoacetyl-CoA + NADH + H+ (R04203, EC 1.1.1.35). Catalysed by 3-hydroxyacyl-CoA dehydrogenase / enoyl-CoA hydratase / 3-hydroxybutyryl-CoA epimerase: fadJ.
* Acetyl-CoA <=> Acetoacetyl-CoA. 2 Acetyl-CoA <=> CoA + Acetoacetyl-CoA (R00238, EC 2.3.1.9). Catalysed by acetyl-CoA C-acetyltransferase: fadA_1 (OSB_22780), fadA_2 (OSB_26190), phbA (OSB_29390).
* 2-Methylpropanoyl-CoA => 2-Methylprop-2-enoyl-CoA. 2-Methylpropanoyl-CoA + Acceptor <=> 2-Methylprop-2-enoyl-CoA + Reduced acceptor (R02661, EC 1.3.8.7). Catalysed by acyl-CoA dehydrogenase: mmgC_5.
* 2-Methylprop-2-enoyl-CoA => (S)-3-Hydroxyisobutyryl-CoA. 2-Methylprop-2-enoyl-CoA + H2O <=> (S)-3-Hydroxyisobutyryl-CoA (R04224, EC 4.2.1.17). Catalysed by 3-hydroxyacyl-CoA dehydrogenase / enoyl-CoA hydratase / 3-hydroxybutyryl-CoA epimerase: fadJ.
* (S)-3-Hydroxyisobutyrate <=> (S)-Methylmalonate semialdehyde. (S)-3-Hydroxyisobutyrate + NAD+ <=> (S)-Methylmalonate semialdehyde + NADH + H+ (R05066, EC 1.1.1.31). Catalysed by 3-hydroxyisobutyrate dehydrogenase: OSB_08000, OSB_22550.
* (S)-Methylmalonate semialdehyde => Methylmalonate. (S)-Methylmalonate semialdehyde + NAD+ + H2O <=> Methylmalonate + NADH + H+ (R03869, EC 1.2.1.3). Catalysed by aldehyde dehydrogenase (NAD+): ald_1 (OSB_23990), aldA (OSB_27070).
* 3-Methylcrotonyl-CoA <=> 3-Hydroxyisovaleryl-CoA. 3-Hydroxyisovaleryl-CoA <=> 3-Methylcrotonyl-CoA + H2O (R04137, EC 4.2.1.17). Catalysed by 3-hydroxyacyl-CoA dehydrogenase / enoyl-CoA hydratase / 3-hydroxybutyryl-CoA epimerase: fadJ.
* Acetoacetate <=> Acetoacetyl-CoA. Succinyl-CoA + Acetoacetate <=> Succinate + Acetoacetyl-CoA (R00410, EC 2.8.3.5). Catalysed by 3-oxoacid CoA-transferase subunit A: scoA (OSB_07440); 3-oxoacid CoA-transferase subunit B: scoB (OSB_07430).
* Acetoacetate => Acetoacetyl-CoA. ATP + Acetoacetate + CoA <=> AMP + Diphosphate + Acetoacetyl-CoA (R01357, EC 6.2.1.16). Catalysed by acetoacetyl-CoA synthetase: acs (OSB_26200).
* L-Valine <=> 3-Methyl-2-oxobutanoic acid. L-Valine + 2-Oxoglutarate <=> 3-Methyl-2-oxobutanoic acid + L-Glutamate (R01214, EC 2.6.1.42). Catalysed by branched-chain amino acid aminotransferase: ilvE_1, ilvE_2.
* 2-Methyl-3-oxopropanoate => Propanoyl-CoA. 2-Methyl-3-oxopropanoate + CoA + NAD+ <=> Propanoyl-CoA + CO2 + NADH + H+ (R00922, EC 1.2.1.27). Catalysed by malonate-semialdehyde dehydrogenase (acetylating) / methylmalonate-semialdehyde dehydrogenase: mmsA (OSB_16990).
* L-Isoleucine <=> (S)-3-Methyl-2-oxopentanoic acid. L-Isoleucine + 2-Oxoglutarate <=> (S)-3-Methyl-2-oxopentanoic acid + L-Glutamate (R02199, EC 2.6.1.42). Catalysed by branched-chain amino acid aminotransferase: ilvE_1, ilvE_2.

The pathway described above: Valine, leucine and isoleucine degradation - Octadecabacter temperatus
KEGG pathway otm00280
Class: Metabolism > Amino acid metabolism

Modules complete in this genome
* Propanoyl-CoA metabolism, propanoyl-CoA => succinyl-CoA (M00741)
